Target: Slc4a5
Organism: Mus musculus (translated from human by orthology)
Identifier: D3YVG0

Regulation collected from pathway and interaction resources:
- E2f4 (Transcription factor E2F4) regulates transcription of Slc4a5 [HTRIdb; PMID 17531812]